methyl indole-3-acetate interconversion

Organism: Phaseolus vulgaris
Source: CommonbeanCyc enzyme list, placed on PMN pathways by enzyme name (computationally predicted pathway/genome database)

Identifier: PWY-6303
Synonyms: MeIAA interconversion; Methyl IAA biosynthesis
Pathway class: Auxin Biosynthesis; Metabolite Interconversion
Linked pathways: (indol-3-yl)acetate -> indole-3-acetate biosynthesis II
Evidence in the reference record: experimental
References: PMID 16169896, 18467465

Summary (from the reference record of this pathway):
Indole-3-acetic acid (IAA) is an abundant form of the potent phytohormone auxin. It affects many aspects of plant growth and development and also participates in responses to biotic and abiotic stimuli [PMID 15749753, 18541211]. IAA can be conjugated to a number of small molecules, including sugars and amino acids and it can be modified with additional functional groups, including a methyl group. All of these additions, including methylation, can affect the biological activity and biochemical properties of this important hormone [PMID 15749753]. The biological relevance of methyl IAA (MeIAA) is still under investigation. The addition of a methyl group to IAA converts it from an acid to a nonpolar compound and should enable it to cross membranes more easily. [PMID 18467465]. Some experiments suggest that MeIAA is an inactive form of IAA [PMID 18467465]. On the other hand, several studies have shown that the exogenous application of MeIAA can cause auxin-like phenotypic changes in plants, and, in some cases, the phenotypes are even stronger than when IAA is applied directly [PMID 16169896, 17926040]. Therefore, if MeIAA is inactive, this suggests that plants must have adequate levels of MeIAA methylesterase activity to convert exogenously applied MeIAA to IAA. Endogenous MeIAA, like methyl salicylate [PMID 17916738], may be a transport form of the hormone that is moved from its site of production to a site of auxin activity and then transformed into active IAA by methylesterases [PMID 18467465]. MeIAA is difficult to detect in plants [PMID 16169896, 18467465], and this compound only accumulates at very low levels in Arabidopsis [PMID 18367217] however it has been observed in a number of plant species (catalogued in KNApSAcK). In addition, the phenotypic effects caused by changes the levels of IAMT or MES activity in plants argue that this pathway is important for normal plant growth and development [PMID 16169896, 18467465]. Additional work will be needed to clarify the biological role of MeIAA and to identify the taxonomic distribution of this pathway that can reversibly methylate an important regulator of plant growth, development, and environmental response. Please note: Neither MeIAA nor MeIAA methylesterase activity have been experimentally verified in Populus trichocarpa or Picea glauca even though both have active IAA methyltransferases [PMID 17499822, 19369216]. However, it seems likely that the back reaction occurs. Notably, Populus trichocarpa and other Picea species do have predicted proteins with high similarity to the MeIAA methylesterase from Arabidopsis.

Steps:
1. S-adenosyl-L-methionine + (indol-3-yl)acetate => methyl (indol-3-yl)acetate + S-adenosyl-L-homocysteine (EC 2.1.1.278; RXN-9825)
   enzyme: indole-3-acetate carboxyl methyltransferase, encoded by Phvul.008G272800, Phvul.006G048600
   follows step 2
2. methyl (indol-3-yl)acetate + H2O => H+ + (indol-3-yl)acetate + methanol (EC 3.1.1.1; RXN-10711)
   no enzyme is linked to this step in the database

Genes (2): Phvul.008G272800, Phvul.006G048600
